Selenocysteinyl-tRNA(Sec) biosynthesis in Oncorhynchus mykiss

Class: Aminoacyl-tRNA biosynthesis. Proteins placed by automatic annotation (unreviewed entries).

Sub-pathway: selenocysteinyl-tRNA(Sec) from L-seryl-tRNA(Sec) (archaeal/eukaryal route)
Step 2 of 2: O-phospho-L-seryl-tRNA(Sec):L-selenocysteinyl-tRNA synthase (EC 2.9.1.2). Genes: ENSOMYG00000037248.2 (A0A8C7T8S5), ENSOMYG00000063079.1 (A0A8K9X9C2)
  O-phospho-L-seryl-tRNA(Sec) + selenophosphate + H2O = L-selenocysteinyl-tRNA(Sec) + 2 phosphate [RHEA:25041]
